Organism: Capsicum annuum
Source: MapMan bin assignment (PLAZA 5.0)

Glutaredoxin (53):
CAN.G103.13, CAN.G1036.2, CAN.G1056.10, CAN.G1056.11, CAN.G1056.12, CAN.G1056.13, CAN.G1056.14, CAN.G1056.15, CAN.G1056.16, CAN.G1056.17, CAN.G1056.18, CAN.G1056.19, CAN.G1056.20, CAN.G1056.9, CAN.G1166.10, CAN.G1209.32, CAN.G124.17, CAN.G1351.4, CAN.G1351.5, CAN.G1492.4, CAN.G1492.5, CAN.G1763.1, CAN.G1808.8, CAN.G1842.3, CAN.G1975.1,
CAN.G206.8, CAN.G2062.1, CAN.G236.4, CAN.G256.15, CAN.G276.4, CAN.G276.5, CAN.G309.47, CAN.G358.15, CAN.G373.3, CAN.G373.4, CAN.G473.129, CAN.G503.16, CAN.G529.64, CAN.G529.65, CAN.G529.66, CAN.G529.67, CAN.G529.68, CAN.G529.69, CAN.G529.70, CAN.G529.71, CAN.G529.72, CAN.G580.7, CAN.G580.9, CAN.G631.52, CAN.G771.47,
CAN.G871.8, CAN.G871.9, CAN.G9.18

MapMan bin: Protein modification > S-glutathionylation
Identifier: 18.8
Parent bin: Protein modification
Child terms with annotated genes: Protein modification > S-glutathionylation > glutaredoxin (53)
